# Chromatin organisation > post-translational histone modification > histone methylation > JmjC-domain histone demethylase activities > histone demethylase (PKDM9)

Organism: Manihot esculenta
Source: MapMan bin assignment (MapMan store resource 540)

Genes assigned to this bin (3):
- LOC110616504 (lysine-specific demethylase REF6)
- LOC110618434 (probable lysine-specific demethylase ELF6)
- LOC110631233 (lysine-specific demethylase REF6)

Identifier: 12.3.1.4.7
Parent bin: Chromatin organisation > post-translational histone modification > histone methylation > JmjC-domain histone demethylase activities
